Lactobacillus helsingborgensis strain Bma5 (Tjmoutinho/Lactobacillus): Pyrimidine metabolism
Organism: Lactobacillus helsingborgensis
32 reactions and 27 genes.
The model file names no subsystems; reactions are grouped by the subsystem or pathway that their identifiers have in BiGG, VMH, KEGG or MetaCyc, so a group may be only a fragment of its pathway.

- ATP + CMP + H+ ⇌ ADP + CDP in the cytosol. ATP:CMP phosphotransferase (EC 2.7.4.14, 2.7.4.25), encoded by 1218494_._3_._peg_._957.
- ATP + H+ + dCMP ⇌ ADP + dCDP in the cytosol. ATP:dCMP phosphotransferase (EC 2.7.4.14, 2.7.4.25), encoded by 1218494_._3_._peg_._957.
- H2O + H+ + dCMP → NH3 + dUMP in the cytosol. dCMP aminohydrolase (EC 3.5.4.12), encoded by 1218494_._3_._peg_._1548.
- ATP + Deoxyuridine ⇌ ADP + H+ + dUMP in the cytosol. ATP:deoxyuridine 5'-phosphotransferase (EC 2.7.1.21), encoded by 1218494_._3_._peg_._844.
- ATP + H+ + dUMP ⇌ ADP + dUDP in the cytosol. ATP:dUMP phosphotransferase (EC 2.7.4.4, 2.7.4.9), encoded by 1218494_._3_._peg_._1201.
- PRPP + Orotate → PPi + H+ + Orotidylic acid in the cytosol. Orotidine-5'-phosphate:diphosphate phospho-alpha-D-ribosyl-transferase (EC 2.4.2.10), encoded by 1218494_._3_._peg_._1233.
- H+ + Orotidylic acid → CO2 + UMP in the cytosol. orotidine-5'-phosphate carboxy-lyase (UMP-forming) (EC 4.1.1.23), encoded by 1218494_._3_._peg_._1232.
- GTP + Uridine ⇌ GDP + H+ + UMP in the cytosol. GTP:uridine 5'-phosphotransferase (EC 2.7.1.48), encoded by 1218494_._3_._peg_._589.
- ATP + H+ + UMP ⇌ ADP + UDP in the cytosol. ATP:UMP phosphotransferase (EC 2.7.4.14, 2.7.4.22, 2.7.4.4), encoded by 1218494_._3_._peg_._1422 or 1218494_._3_._peg_._1201.
- ATP + Uridine ⇌ ADP + H+ + UMP in the cytosol. ATP:uridine 5'-phosphotransferase (EC 2.7.1.48), encoded by 1218494_._3_._peg_._589.
- ITP + Uridine ⇌ H+ + IDP + UMP in the cytosol. ITP:uridine 5'-phosphotransferase (EC 2.7.1.48), encoded by 1218494_._3_._peg_._589.
- ITP + Cytidine ⇌ CMP + H+ + IDP in the cytosol. ITP:cytidine 5'-phosphotransferase (EC 2.7.1.48), encoded by 1218494_._3_._peg_._957.
- H2O + S-Dihydroorotate ⇌ H+ + N-Carbamoyl-L-aspartate in the cytosol. (S)-Dihydroorotate amidohydrolase (EC 3.5.2.3), encoded by 1218494_._3_._peg_._1228.
- GTP + Cytidine ⇌ GDP + CMP + H+ in the cytosol. GTP:cytidine 5'-phosphotransferase (EC 2.7.1.-, 2.7.1.48), encoded by 1218494_._3_._peg_._589.
- H2O + 2',3'-Cyclic CMP → H+ + 3'-CMP in the cytosol. 2',3'-Cyclic CMP 3'-nucleotidohydrolase (EC 3.1.4.16), encoded by 1218494_._3_._peg_._944.
- H2O + 2',3'-Cyclic UMP → H+ + 3'-UMP in the cytosol. 2',3'-Cyclic UMP 3'-nucleotidohydrolase (EC 3.1.4.16), encoded by 1218494_._3_._peg_._944.
- H2O + ATP + L-Glutamine + UTP → ADP + Phosphate + L-Glutamate + CTP + 2 H+ in the cytosol. UTP:L-glutamine amido-ligase (ADP-forming) (EC 6.3.4.2), encoded by 1218494_._3_._peg_._1516.
- ATP + NH3 + UTP ⇌ ADP + Phosphate + CTP + 2 H+ in the cytosol. UTP:ammonia ligase(ADP-forming) (EC 6.3.4.2), encoded by 1218494_._3_._peg_._1516.
- CTP + trdrd → H2O + dCTP + trdox in the cytosol. 2'-Deoxyuridine 5'-triphosphate:oxydized-thioredoxin 2'-oxidoreductase (EC 1.17.4.2), no gene assigned.
- NADPH + H+ + trdox ⇌ NADP + trdrd in the cytosol. NADPH:oxidized-thioredoxin oxidoreductase (EC 1.6.4.5, 1.8.1.9), encoded by 1218494_._3_._peg_._574 or 1218494_._3_._peg_._729.
- H2O + 2 ATP + L-Glutamine + H2CO3 → 2 ADP + Phosphate + L-Glutamate + 2 H+ + Carbamoylphosphate in the cytosol. hydrogen-carbonate:L-glutamine amido-ligase (ADP-forming, carbamate-phosphorylating) (EC 6.3.5.5), encoded by (1218494_._3_._peg_._1226 or 1218494_._3_._peg_._992) and (1218494_._3_._peg_._1227 or 1218494_._3_._peg_._993).
- L-Aspartate + Carbamoylphosphate → Phosphate + H+ + N-Carbamoyl-L-aspartate in the cytosol. Carbamoyl-phosphate:L-aspartate carbamoyltransferase (EC 2.1.3.2), encoded by 1218494_._3_._peg_._1229 or 1218494_._3_._peg_._746.
- ATP + Cytidine ⇌ ADP + CMP + H+ in the cytosol. ATP:cytidine 5'-phosphotransferase (EC 2.7.1.-, 2.7.1.213, 2.7.1.48), encoded by 1218494_._3_._peg_._589.
- UTP + Cytidine ⇌ UDP + CMP + H+ in the cytosol. UTP:cytidine 5'-phosphotransferase (EC 2.7.1.48), encoded by 1218494_._3_._peg_._589.
- ATP + Thymidine ⇌ ADP + H+ + dTMP in the cytosol. ATP:thymidine 5'-phosphotransferase (EC 2.7.1.21), encoded by 1218494_._3_._peg_._844.
- ATP + H+ + dTMP ⇌ ADP + dTDP in the cytosol. ATP:dTMP phosphotransferase (EC 2.7.4.12, 2.7.4.13, 2.7.4.9), encoded by 1218494_._3_._peg_._1350.
- H2O + H+ + Deoxycytidine → NH3 + Deoxyuridine in the cytosol. Deoxycytidine aminohydrolase (EC 3.5.4.14, 3.5.4.5), encoded by 1218494_._3_._peg_._1209.
- H2O + H+ + Cytidine → NH3 + Uridine in the cytosol. Cytidine aminohydrolase (EC 3.5.4.5), encoded by 1218494_._3_._peg_._1209.
- Phosphate + Uridine ⇌ Uracil + Ribose 1-phosphate in the cytosol. Uridine:phosphate alpha-D-ribosyltransferase (EC 2.4.2.2, 2.4.2.3), encoded by 1218494_._3_._peg_._1163.
- Uracil + ribose-5-phosphate → H2O + Pseudouridine 5'-phosphate in the cytosol. uracil hydro-lyase (adding D-ribose 5-phosphate;pseudouridine-5'-phosphate-forming) (EC 3.2.-.-, 4.2.1.70), encoded by 1218494_._3_._peg_._954 and 1218494_._3_._peg_._994.
- Uracil + PRPP → PPi + H+ + UMP in the cytosol. UMP:diphosphate phospho-alpha-D-ribosyltransferase (EC 2.4.2.9), encoded by 1218494_._3_._peg_._1230 and 1218494_._3_._peg_._848.
- H2O + dUTP → PPi + 2 H+ + dUMP in the cytosol. dUTP nucleotidohydrolase (EC 3.6.1.19, 3.6.1.23), encoded by 1218494_._3_._peg_._1380.